A KEGG organism pathway
Organism: Bradyrhizobium amphicarpaeae (Prokaryotes > Bacteria > Alphaproteobacteria > Bradyrhizobium)
Derived from the reference map by orthology, which does not show that the pathway is active here.

Reactions:
* 6-Deoxy-6-sulfo-D-fructose => 6-Deoxy-6-sulfo-D-fructose 1-phosphate. ATP + 6-Deoxy-6-sulfo-D-fructose <=> ADP + 6-Deoxy-6-sulfo-D-fructose 1-phosphate (R10970, EC 2.7.1.184). Catalysed by sulfofructose kinase: CIT40_11250, CIT40_29590.
* (2R)-3-Sulfolactate <=> 3-Sulfopyruvate. (2R)-3-Sulfolactate + NAD+ <=> 3-Sulfopyruvate + NADH + H+ (R07136, EC 1.1.1.37). Catalysed by malate dehydrogenase: mdh (CIT40_00130).

This pathway is Sulfoquinovose metabolism - Bradyrhizobium amphicarpaeae.
KEGG pathway brq00566
